Target: CHCHD2
Organism: Homo sapiens
Evidence: text mining, prediction, high-throughput screens or automatic expansion of pathway diagrams; not curated as such by hand
Identifier: Q9Y6H1
Protein name: Coiled-coil-helix-coiled-coil-helix domain-containing protein 2

Text-mined or predicted regulation:
- E2F4 (Transcription factor E2F4) regulates transcription of CHCHD2 [HTRIdb, PAZAR, DoRothEA confidence D; PMID 17531812]
- Transcription factors without a cited paper, each regulates transcription of CHCHD2: CTCF [ENCODE-distal]; EGR1, ESR1, ETS1, FOXA1, HNF4A, RUNX1, STAT1 [PAZAR, DoRothEA confidence D]; ELF5 [JASPAR, ReMap, DoRothEA confidence C]; FOS [HOCOMOCO, PAZAR, DoRothEA confidence C]; GABPA, PBX3 [ENCODE-proximal]; TAL1 [ENCODE-proximal, PAZAR, DoRothEA confidence D]